Methylglyoxal Metabolism in Caloramator mitchellensis VF08
Subsystem of EMBL GEMs Caloramator mitchellensis VF08, a genome-scale metabolic model of Caloramator mitchellensis VF08. It holds 3 reactions and 3 genes.
The model file names no subsystems; reactions are grouped by the subsystem or pathway that their identifiers have in BiGG, VMH, KEGG or MetaCyc, so a group may be only a fragment of its pathway.

1. Methylglyoxal synthase, EC 4.2.3.3
   Dihydroxyacetone phosphate => Methylglyoxal + Phosphate  (cytosol)
   Genes: WP_057975816.1 or WP_057976104.1 (can also be spontaneous)

2. Lactoylglutathione lyase, EC 4.4.1.5
   Reduced glutathione + Methylglyoxal => (R)-S-Lactoylglutathione  (cytosol)

3. Hydroxyacylglutathione hydrolase, EC 3.1.2.6
   H2O + (R)-S-Lactoylglutathione => Reduced glutathione + H+ + D-Lactate  (cytosol)
   Genes: WP_057977456.1

Genes: WP_057977456.1, WP_057975816.1, WP_057976104.1